L-lysine degradation via saccharopine pathway in Adhaeribacter rhizoryzae

Class: Amino-acid degradation. Proteins placed by automatic annotation (unreviewed entries).

Sub-pathway: glutaryl-CoA from L-lysine
Step 6 of 6: dihydrolipoyllysine-residue succinyltransferase (EC 2.3.1.61). Genes: odhB (F0145_12485, A0A5M6DEC2)
  N(6)-[(R)-dihydrolipoyl]-L-lysyl-[protein] + succinyl-CoA = N(6)-[(R)-S(8)-succinyldihydrolipoyl]-L-lysyl-[protein] + CoA [RHEA:15213]
